Tetrahydrofolate biosynthesis in Loktanella atrilutea

Class: Cofactor biosynthesis. Proteins placed by automatic annotation (unreviewed entries).

Sub-pathway: 7,8-dihydrofolate from 2-amino-4-hydroxy-6-hydroxymethyl-7,8-dihydropteridine diphosphate and 4-aminobenzoate
Step 1 of 2: dihydropteroate synthase (EC 2.5.1.15). Genes: SAMN05444339_10560 (A0A1M5AQM5)
  (7,8-dihydropterin-6-yl)methyl diphosphate + 4-aminobenzoate = 7,8-dihydropteroate + diphosphate [RHEA:19949]
Step 2 of 2: tetrahydrofolate synthase (EC 6.3.2.17); dihydrofolate synthase (EC 6.3.2.12). Genes: SAMN05444339_10137 (A0A1M4SIE8)
  (6S)-5,6,7,8-tetrahydrofolyl-(gamma-L-Glu)(n) + L-glutamate + ATP = (6S)-5,6,7,8-tetrahydrofolyl-(gamma-L-Glu)(n+1) + ADP + phosphate + H(+) [RHEA:10580]
  7,8-dihydropteroate + L-glutamate + ATP = 7,8-dihydrofolate + ADP + phosphate + H(+) [RHEA:23584]
  (6R)-5,10-methylenetetrahydrofolyl-(gamma-L-Glu)(n) + L-glutamate + ATP = (6R)-5,10-methylenetetrahydrofolyl-(gamma-L-Glu)(n+1) + ADP + phosphate + H(+) [RHEA:51912]
  10-formyltetrahydrofolyl-(gamma-L-Glu)(n) + L-glutamate + ATP = 10-formyltetrahydrofolyl-(gamma-L-Glu)(n+1) + ADP + phosphate + H(+) [RHEA:51904]

Not placed at a step:
Other members. Genes: SAMN05444339_10451 (A0A1M4ZMN1)
